Novobiocin biosynthesis - Bradyrhizobium barranii subsp. barranii
KEGG pathway bban00401
Organism: Bradyrhizobium barranii subsp. barranii (Prokaryotes > Bacteria > Alphaproteobacteria > Bradyrhizobium)
The steps and any description are KEGG's general ones. This genome's genes are matched to them by orthology.
Class: Metabolism > Biosynthesis of other secondary metabolites

[Reactions]
* L-Tyrosine <=> 3-(4-Hydroxyphenyl)pyruvate. L-Tyrosine + 2-Oxoglutarate <=> 3-(4-Hydroxyphenyl)pyruvate + L-Glutamate (R00734, EC 2.6.1.1, 2.6.1.9). Catalysed by aspartate aminotransferase: J4G43_008890, J4G43_041955; histidinol-phosphate aminotransferase: J4G43_006990.
* Prephenate => 3-(4-Hydroxyphenyl)pyruvate. Prephenate + NAD+ <=> 3-(4-Hydroxyphenyl)pyruvate + CO2 + NADH + H+ (R01728, EC 1.3.1.12). Catalysed by cyclohexadieny/prephenate dehydrogenase: J4G43_006985.
